Murein Biosynthesis in Paenibacillus yonginensis DCY84
Subsystem of EMBL GEMs Paenibacillus yonginensis DCY84, a genome-scale metabolic model of Paenibacillus yonginensis DCY84. It holds 8 reactions and 4 genes.
The model file names no subsystems; reactions are grouped by the subsystem or pathway that their identifiers have in BiGG, VMH, KEGG or MetaCyc, so a group may be only a fragment of its pathway.

reaction | equation | compartment | EC | gene rule | PMID
Murein D,D-carboxypeptidase (murein5p3p) (periplasm) | H2O + Two linked disacharide pentapeptide and tripeptide murein units (uncrosslinked, middle of chain) → D-Alanine + Two linked disacharide tetrapeptide and tripeptide murein units (uncrosslinked, middle of chain) | periplasm | 3.4.16.4 | WP_083180580.1 | -
Murein L,D-carboxypeptidase (murein4p3p) (periplasm) | H2O + Two linked disacharide tetrapeptide and tripeptide murein units (uncrosslinked, middle of chain) → D-Alanine + Two linked disacharide tripeptide murein units (uncrosslinked, middle of chain) | periplasm | 3.4.17.13 | - | -
Murein polymerizing transglycosylase | 2 Undecaprenyl-diphospho-N-acetylmuramoyl-(N-acetylglucosamine)-L-ala-D-glu-meso-2,6-diaminopimeloyl-D-ala-D-ala [cytosol] → 2 H+ [cytosol] + 2 Undecaprenyl diphosphate [cytosol] + Two linked disacharide pentapeptide murein units (uncrosslinked, middle of chain) [periplasm] | several | - | WP_068698849.1 or WP_068700590.1 | -
Murein crosslinking transpeptidase 1A:(A2pm->D-ala) (periplasm) | Two linked disacharide pentapeptide murein units (uncrosslinked, middle of chain) → D-Alanine + Two disacharide linked murein units, pentapeptide crosslinked tetrapeptide (A2pm->D-ala) (middle of chain) | periplasm | - | WP_068697535.1 | -
Murein D,D-carboxypeptidase (murein5px4p) (periplasm) | H2O + Two disacharide linked murein units, pentapeptide crosslinked tetrapeptide (A2pm->D-ala) (middle of chain) → D-Alanine + Two disacharide linked murein units, tetrapeptide corsslinked tetrapeptide (A2pm->D-ala) (middle of chain) | periplasm | 3.4.16.4 | WP_083180580.1 | -
Murein crosslinking transpeptidase 1B:(A2pm->A2pm) (periplasm) | Two linked disacharide pentapeptide murein units (uncrosslinked, middle of chain) → D-Alanyl-D-alanine + Two disacharide linked murein units, pentapeptide corsslinked tripeptide (A2pm->A2pm) (middle of chain) | periplasm | - | WP_068697535.1 | -
Murein D,D-carboxypeptidase (murein5p5p) (periplasm) | H2O + Two linked disacharide pentapeptide murein units (uncrosslinked, middle of chain) → D-Alanine + Two linked disacharide pentapeptide and tetrapeptide murein units (uncrosslinked, middle of chain) | periplasm | 3.4.16.4 | WP_083180580.1 | -
Murein D,D-carboxypeptidase (murein5p4p) (periplasm) | H2O + Two linked disacharide pentapeptide and tetrapeptide murein units (uncrosslinked, middle of chain) → D-Alanine + Two linked disacharide tetrapeptide murein units (uncrosslinked, middle of chain) | periplasm | 3.4.16.4 | WP_083180580.1 | -